# RNA biosynthesis > transcriptional regulation > MYB  transcription factor superfamily > transcription factor (MYB-related)

Organism: Oryza sativa Kitaake
Source: MapMan bin assignment (PLAZA 5.0)

Genes assigned to this bin (42):
OsKitaake08g039000, OsKitaake02g303200, OsKitaake01g066500, OsKitaake07g241700, OsKitaake02g183500, OsKitaake10g192400, OsKitaake03g106000, OsKitaake01g254400, OsKitaake05g177400, OsKitaake03g420600, OsKitaake01g028800, OsKitaake05g276200, OsKitaake01g234100, OsKitaake01g269800, OsKitaake07g124800, OsKitaake01g245400, OsKitaake02g204200, OsKitaake01g245100, OsKitaake08g029100, OsKitaake06g052100, OsKitaake05g177200, OsKitaake04g308500, OsKitaake05g276100, OsKitaake05g064100, OsKitaake01g254300,
OsKitaake03g355900, OsKitaake06g052400, OsKitaake05g283000, OsKitaake01g403200, OsKitaake01g409600, OsKitaake06g052200, OsKitaake06g157500, OsKitaake05g266500, OsKitaake05g181800, OsKitaake03g113900, OsKitaake01g058900, OsKitaake01g191500, OsKitaake06g052300, OsKitaake06g052500, OsKitaake10g191800, OsKitaake01g063800, OsKitaake08g032300

Identifier: 15.5.2.2
Parent bin: RNA biosynthesis > transcriptional regulation > MYB  transcription factor superfamily
